L-histidine biosynthesis in Parabacteroides gordonii MS-1 = DSM 23371

Class: Amino-acid biosynthesis. Proteins placed by automatic annotation (unreviewed entries).

Sub-pathway: L-histidine from 5-phospho-alpha-D-ribose 1-diphosphate
Step 1 of 9: ATP phosphoribosyltransferase (EC 2.4.2.17). Genes: hisG (HMPREF1536_04042, A0A0F5IXY6)
  1-(5-phospho-beta-D-ribosyl)-ATP + diphosphate = 5-phospho-alpha-D-ribose 1-diphosphate + ATP [RHEA:18473]
Step 3 of 9: phosphoribosyl-AMP cyclohydrolase (EC 3.5.4.19); phosphoribosyl-ATP diphosphatase (EC 3.6.1.31). Genes: hisI (HMPREF1536_03175, A0A0F5JCW3)
  1-(5-phospho-beta-D-ribosyl)-5'-AMP + H2O = 1-(5-phospho-beta-D-ribosyl)-5-[(5-phospho-beta-D-ribosylamino)methylideneamino]imidazole-4-carboxamide [RHEA:20049]
  1-(5-phospho-beta-D-ribosyl)-ATP + H2O = 1-(5-phospho-beta-D-ribosyl)-5'-AMP + diphosphate + H(+) [RHEA:22828]
Step 4 of 9: 1-(5-phosphoribosyl)-5-[(5-phosphoribosylamino)methylideneamino]imidazole-4-carboxamide isomerase (EC 5.3.1.16). Genes: hisA (HMPREF1536_03173, A0A0F5JD61)
  1-(5-phospho-beta-D-ribosyl)-5-[(5-phospho-beta-D-ribosylamino)methylideneamino]imidazole-4-carboxamide = 5-[(5-phospho-1-deoxy-D-ribulos-1-ylimino)methylamino]-1-(5-phospho-beta-D-ribosyl)imidazole-4-carboxamide [RHEA:15469]
Step 5 of 9: imidazole glycerol-phosphate synthase (EC 4.3.2.10). Genes: hisF (HMPREF1536_03174, A0A0F5JDW8)
  5-[(5-phospho-1-deoxy-D-ribulos-1-ylimino)methylamino]-1-(5-phospho-beta-D-ribosyl)imidazole-4-carboxamide + L-glutamine = D-erythro-1-(imidazol-4-yl)glycerol 3-phosphate + 5-amino-1-(5-phospho-beta-D-ribosyl)imidazole-4-carboxamide + L-glutamate + H(+) [RHEA:24793]
Step 5 of 9: imidazole glycerol-phosphate synthase (EC 4.3.2.10); glutaminase (EC 3.5.1.2). Genes: hisH (HMPREF1536_03172, A0A0F5JDA9)
  5-[(5-phospho-1-deoxy-D-ribulos-1-ylimino)methylamino]-1-(5-phospho-beta-D-ribosyl)imidazole-4-carboxamide + L-glutamine = D-erythro-1-(imidazol-4-yl)glycerol 3-phosphate + 5-amino-1-(5-phospho-beta-D-ribosyl)imidazole-4-carboxamide + L-glutamate + H(+) [RHEA:24793]
  L-glutamine + H2O = L-glutamate + NH4(+) [RHEA:15889]
Step 6 of 9: imidazoleglycerol-phosphate dehydratase (EC 4.2.1.19); histidinol-phosphatase (EC 3.1.3.15). Genes: hisB (HMPREF1536_04045, A0A0F5IY39)
  D-erythro-1-(imidazol-4-yl)glycerol 3-phosphate = 3-(imidazol-4-yl)-2-oxopropyl phosphate + H2O [RHEA:11040]
  L-histidinol phosphate + H2O = L-histidinol + phosphate [RHEA:14465]
Step 7 of 9: histidinol-phosphate transaminase (EC 2.6.1.9). Genes: hisC (HMPREF1536_04044, A0A0F5IYC6)
  L-histidinol phosphate + 2-oxoglutarate = 3-(imidazol-4-yl)-2-oxopropyl phosphate + L-glutamate [RHEA:23744]
Step 8 of 9: histidinol-phosphatase (EC 3.1.3.15). Genes: HMPREF1536_03733 (A0A0F5J9R3)
  L-histidinol phosphate + H2O = L-histidinol + phosphate [RHEA:14465]
Step 9 of 9: histidinol dehydrogenase (EC 1.1.1.23). Genes: hisD (HMPREF1536_04043, A0A0F5IZ89)
  L-histidinol + 2 NAD(+) + H2O = L-histidine + 2 NADH + 3 H(+) [RHEA:20641]
